Organism: Telmatocola sphagniphila SP2T, genome GCF_018398935.1 (Planctomycetota); 5 of 9 orthologous groups of one pathway present.

- UbiA, 4-hydroxybenzoate polyprenyltransferase (COG0382; EC 2.5.1.39): KIH39_RS12290 (WP_213499834.1, 300 aa), KIH39_RS20090 (WP_213495009.1, 293 aa)
  an all-trans-polyprenyl diphosphate + 4-hydroxybenzoate = a 4-hydroxy-3-(all-trans-polyprenyl)benzoate + diphosphate
- UbiD, 3-polyprenyl-4-hydroxybenzoate decarboxylase catalytic subunit (COG0043; EC 4.1.1.98): KIH39_RS26070 (WP_213497042.1, 610 aa)
  a 4-hydroxy-3-(all-trans-polyprenyl)benzoate + H(+) = a 2-(all-trans-polyprenyl)phenol + CO2
- UbiX, 3-polyprenyl-4-hydroxybenzoate decarboxylase partner subunit (COG0163; EC 2.5.1.129): KIH39_RS02435 (WP_213497686.1, 208 aa)
  dimethylallyl phosphate + FMNH2 = prenylated FMNH2 + phosphate
- UbiH, 2-polyprenyl-6-methoxyphenol hydroxylase (COG0654; EC 1.14.13.240): KIH39_RS07445 (WP_213498691.1, 405 aa)
  a 2-(all-trans-polyprenyl)phenol + NADPH + O2 + H(+) = a 3-(all-trans-polyprenyl)benzene-1,2-diol + NADP(+) + H2O
- UbiG, 2-polyprenyl-6-hydroxyphenol methylase (COG2227; EC 2.1.1.222): KIH39_RS00605 (WP_213497342.1, 288 aa), KIH39_RS02325 (WP_213497667.1, 286 aa), KIH39_RS04050 (WP_213497987.1, 318 aa), KIH39_RS07760 (WP_213498776.1, 220 aa), KIH39_RS07790 (WP_246539594.1, 221 aa)
  a 3-(all-trans-polyprenyl)benzene-1,2-diol + S-adenosyl-L-methionine = a 2-methoxy-6-(all-trans-polyprenyl)phenol + S-adenosyl-L-homocysteine + H(+)
Not found in this genome: UbiC (COG3161), AarF (COG0661), COQ7 (COG2941), COQ4 (COG5031)

Pathway or system: Ubiquinone biosynthesis.
